Organism: Nothoprocta pentlandii. Proteins placed by automatic annotation (unreviewed entries).

Member: 4-hydroxybenzoate polyprenyltransferase (EC 2.5.1.39). Genes: Ubiad1 (NOTPEN_R09806, A0A7K6ZSY8)
  all-trans-decaprenyl diphosphate + 4-hydroxybenzoate = 4-hydroxy-3-(all-trans-decaprenyl)benzoate + diphosphate [RHEA:44564]
  menadiol + (2E,6E,10E)-geranylgeranyl diphosphate = menaquinol-4 + diphosphate [RHEA:74083]
Other members. Genes: Coq8a (NOTPEN_R03122, A0A7K6ZR46), Coq9 (NOTPEN_R11885, A0A7K7A6T2)

Pathway: ubiquinone biosynthesis (cofactor biosynthesis) in Nothoprocta pentlandii.
